EMBL GEMs Streptomyces pristinaespiralis HCCB 10218: Valine, leucine and isoleucine degradation
Organism: Streptomyces pristinaespiralis HCCB 10218
4 reactions and 3 genes.
The model file names no subsystems; reactions are grouped by the subsystem or pathway that their identifiers have in BiGG, VMH, KEGG or MetaCyc, so a group may be only a fragment of its pathway.

- H2O + 2-Methylprop-2-enoyl-CoA => (S)-3-Hydroxyisobutyryl-CoA in the cytosol. 3-hydroxyacyl-CoA dehydratase (3-hydroxyisobutyryl-CoA) (mitochondria) (EC 4.2.1.17), no gene assigned.
- H2O + Trans-2-Methylbut-2-enoyl-CoA <=> (S)-3-Hydroxy-2-methylbutyryl-CoA in the cytosol. 2 Methylprop 2 enoyl CoA  2 Methylbut 2 enoyl CoA (EC 4.2.1.17), encoded by H3L99_RS22295.
- Nicotinamide adenine dinucleotide + (S)-3-Hydroxy-2-methylbutyryl-CoA <=> H+ + Nicotinamide adenine dinucleotide - reduced + 2-Methyl-3-acetoacetyl-CoA in the cytosol. 3 hydroxyacyl CoA dehydrogenase  2 Methylacetoacetyl CoA (EC 1.1.1.35), no gene assigned.
- Coenzyme A + 2-Methyl-3-acetoacetyl-CoA => Acetyl-CoA + Propanoyl-CoA in the cytosol. 2-Methylacetyl-CoA thiolase (EC 2.3.1.9), encoded by H3L99_RS31310 or H3L99_RS14545.